Tetrahydrofolate interconversion in Streptococcus milleri

Class: One-carbon metabolism. Proteins placed by automatic annotation (unreviewed entries).

Member: glycine hydroxymethyltransferase (EC 2.1.2.1). Genes: glyA (NCTC11063_00915, A0A380L3X0)
  (6R)-5,10-methylene-5,6,7,8-tetrahydrofolate + glycine + H2O = (6S)-5,6,7,8-tetrahydrofolate + L-serine [RHEA:15481]
Member: formate--tetrahydrofolate ligase (EC 6.3.4.3). Genes: fhs (NCTC11063_00736, A0A380L2C6)
  (6S)-5,6,7,8-tetrahydrofolate + formate + ATP = (6R)-10-formyltetrahydrofolate + ADP + phosphate [RHEA:20221]
Member: methenyltetrahydrofolate cyclohydrolase (EC 3.5.4.9); methylenetetrahydrofolate dehydrogenase (NADP(+)) (EC 1.5.1.5). Genes: folD (NCTC11063_01363, A0A380L3F8)
  (6R)-5,10-methenyltetrahydrofolate + H2O = (6R)-10-formyltetrahydrofolate + H(+) [RHEA:23700]
  (6R)-5,10-methylene-5,6,7,8-tetrahydrofolate + NADP(+) = (6R)-5,10-methenyltetrahydrofolate + NADPH [RHEA:22812]
